Corynebacterium capitovis DSM 44611

Carbohydrate-active enzymes of this genome, by CAZy family (locus or protein name [GenBank protein]).
Taxonomy ID: 1121354
Lineage: cellular organisms; Bacteria; Bacillati; Actinomycetota; Actinomycetes; Mycobacteriales; Corynebacteriaceae; Corynebacterium; Corynebacterium capitovis
Glycoside Hydrolases (GH) in 19 proteins; GlycosylTransferases (GT) in 30 proteins; Carbohydrate Esterases (CE) in 4 proteins; Carbohydrate-Binding Modules (CBM) in 2 proteins

GH13
  CAPI_04160 (TreZ) [WKD57390.1]
  CAPI_03350 (TreS) [WKD57232.1]
  CAPI_04185 (TreY) [WKD57395.1]
  CAPI_00230 (NplT) (fragment) [WKD56633.1]
  CAPI_06430 (GlgE) [WKD57827.1]
GH25
  CAPI_03755 (Acm1) [WKD57309.1]
  CAPI_06405 (Acm2) [WKD57822.1]
GH32
  CAPI_06695 (Scrb2) [WKD57879.1]
  CAPI_01435 (Scrb1) (fragment) [WKD56861.1]
GH39
  CAPI_03225 [WKD57207.1]
GH76
  CAPI_08480 [WKD58223.1]
GH77
  CAPI_03390 (MalQ) [WKD57240.1]
GH183
  CAPI_06860 [WKD57912.1]
GHnc
  CAPI_07645 [WKD58065.1]
  CAPI_07720 (Rpf2) [WKD58080.1]
  CAPI_07395 (Rpf1) [WKD58017.1]
  CAPI_03540 [WKD57270.1]
GT2
  CAPI_08810 (Glft2) [WKD58288.1]
  CAPI_02945 (HyaD) [WKD57153.1]
  CAPI_00370 (Glft1) [WKD56661.1]
  CAPI_05695 [WKD57689.1]
  CAPI_02245 (WbbL) [WKD57023.1]
  CAPI_07105 (EpsH) [WKD57961.1]
  CAPI_00820 [WKD56742.1]
GT4
  CAPI_02965 [WKD57157.1]
  CAPI_07310 (Mgta2) [WKD58000.1]
  CAPI_05010 (PimA) [WKD57553.1]
  CAPI_03240 (Pimb2) [WKD57210.1]
  CAPI_00950 (Msha1) [WKD56768.1]
  CAPI_03930 (Pimb3) [WKD57344.1]
  CAPI_03220 (Pimb1) [WKD57206.1]
  CAPI_08710 (Pimb4) [WKD58268.1]
  CAPI_06690 (GlgA) [WKD57878.1]
  CAPI_01175 (Mgta1) [WKD56813.1]
  CAPI_03280 (Msha2) [WKD57218.1]
GT20
  CAPI_07995 (OtsA) [WKD58126.1]
GT28
  CAPI_04040 (MurG) [WKD57366.1]
GT35
  CAPI_04305 (MalP) [WKD57419.1]
GT39
  CAPI_07430 (PmT) [WKD58024.1]
GT51
  CAPI_00660 (PbpG) [WKD56711.1]
  CAPI_09115 (Pona1) [WKD58346.1]
GT53
  CAPI_00340 (EmbC) [WKD56655.1]
GT85
  CAPI_00345 (AftA) [WKD56656.1]
GT87
  CAPI_08105 [WKD58148.1]
  CAPI_03730 [WKD57304.1]
GT89
  CAPI_08795 [WKD58285.1]
GT119
  CAPI_00160 (Ftsw1) [WKD56620.1]
CE1
  CAPI_08790 (Fbpc2) [WKD58284.1]
  CAPI_08780 (Fbpc1) [WKD58282.1]
CE14
  CAPI_07030 (McA) [WKD57946.1]
  CAPI_06765 (MshB) [WKD57893.1]
CBM48+GH13
  CAPI_06435 (GlgB) [WKD57828.1]
  CAPI_04200 (GlgX) [WKD57398.1]